Amino Acid Metabolism in Hippea alviniae EP5 r
Subsystem of EMBL GEMs Hippea alviniae EP5 r, a genome-scale metabolic model of Hippea alviniae EP5 r. It holds 4 reactions and 5 genes.
The model file names no subsystems; reactions are grouped by the subsystem or pathway that their identifiers have in BiGG, VMH, KEGG or MetaCyc, so a group may be only a fragment of its pathway.

- L-Alanine + H2O + Nicotinamide adenine dinucleotide → H+ + Nicotinamide adenine dinucleotide - reduced + Ammonium + Pyruvate in the cytosol. L-alanine dehydrogenase (EC 1.4.1.1), encoded by WP_022670977.1.
- N2-Acetyl-L-ornithine + L-Glutamate ⇌ N-Acetyl-L-glutamate + Ornithine in the cytosol. Ornithine transacetylase (EC 2.3.1.35), encoded by WP_022670986.1.
- ATP + Coenzyme A + 4-Hydroxyphenylacetate → AMP + Diphosphate + 4 Hydroxyphenylacetyl CoA C29H42N7O18P3S in the cytosol. Phenylacetate-CoA ligase (hydroxyphenylacetate) (EC 6.2.1.-), encoded by WP_022669677.1 or WP_022669709.1 or WP_022671023.1.
- ATP + Coenzyme A + Indole 3 acetate → AMP + Diphosphate + S-2-(indol-3-yl)acetyl-CoA in the cytosol. Phenylacetate-CoA ligase (indoleacetate), encoded by WP_022669677.1 or WP_022669709.1 or WP_022671023.1.

Genes: WP_022670977.1, WP_022670986.1, WP_022669677.1, WP_022669709.1, WP_022671023.1